One subsystem of EMBL GEMs Microbacterium ketosireducens DSM 12510, a genome-scale metabolic model of Microbacterium ketosireducens DSM 12510: 13 reactions and 21 genes.
The model file names no subsystems; reactions are grouped by the subsystem or pathway that their identifiers have in BiGG, VMH, KEGG or MetaCyc, so a group may be only a fragment of its pathway.

1. Aspartate kinase, EC 2.7.2.4
   L-Aspartate + ATP <-> 4-Phospho-L-aspartate + ADP  (cytosol)
   Genes: WP_045277369.1

2. Aspartate-semialdehyde dehydrogenase, EC 1.2.1.11
   L-Aspartate 4-semialdehyde + NADP+ + Phosphate <-> 4-Phospho-L-aspartate + H+ + NADPH  (cytosol)
   Genes: WP_045277370.1

3. L-allo-threonine dehydrogenase, EC 1.1.1.381
   L-Allo-threonine + NADP+ <-> L-2-Amino-3-oxobutanoate + H+ + NADPH  (cytosol)
   Genes: WP_045274798.1 or WP_045275614.1

4. Homoserine dehydrogenase (NADPH), EC 1.1.1.3
   L-Homoserine + NADP+ <-> L-Aspartate 4-semialdehyde + H+ + NADPH  (cytosol)
   Genes: WP_045274120.1

5. Dihydrodipicolinate synthase
   L-Aspartate 4-semialdehyde + Pyruvate -> 2,3-Dihydrodipicolinate + H+ + 2 H2O  (cytosol)
   Genes: WP_045276130.1 or WP_084613440.1

6. Dihydrodipicolinate reductase (NADPH), EC 1.3.1.26
   2,3-Dihydrodipicolinate + H+ + NADPH -> NADP+ + 2,3,4,5-Tetrahydrodipicolinate  (cytosol)
   Genes: WP_045276123.1

7. Tetrahydrodipicolinate succinylase, EC 2.3.1.117
   H2O + Succinyl-CoA + 2,3,4,5-Tetrahydrodipicolinate -> CoA + N-Succinyl-2-L-amino-6-oxoheptanedioate  (cytosol)
   Genes: WP_045275017.1 or WP_045275772.1

8. Succinyldiaminopimelate transaminase, EC 2.6.1.17
   2-Oxoglutarate + N-Succinyl-LL-2,6-diaminoheptanedioate <-> L-Glutamate + N-Succinyl-2-L-amino-6-oxoheptanedioate  (cytosol)
   Genes: WP_045274751.1 or WP_045275771.1

9. Homoserine kinase, EC 2.7.1.39
   ATP + L-Homoserine -> ADP + H+ + O-Phospho-L-homoserine  (cytosol)
   Genes: WP_045274126.1

10. Threonine synthase, EC 4.2.3.1
   H2O + O-Phospho-L-homoserine -> Phosphate + L-Threonine  (cytosol)
   Genes: WP_045274121.1

11. Succinyl-diaminopimelate desuccinylase, EC 3.5.1.18
   H2O + N-Succinyl-LL-2,6-diaminoheptanedioate -> LL-2,6-Diaminoheptanedioate + Succinate  (cytosol)
   Genes: WP_045275773.1 or WP_045276016.1 or WP_045276940.1 or WP_045277036.1 or WP_084613721.1

12. Diaminopimelate epimerase, EC 5.1.1.7
   LL-2,6-Diaminoheptanedioate <-> Meso-2,6-Diaminoheptanedioate  (cytosol)
   Genes: WP_045276147.1

13. Diaminopimelate decarboxylase, EC 4.1.1.20
   Meso-2,6-Diaminoheptanedioate + H+ -> CO2 + L-Lysine  (cytosol)
   Genes: WP_045274119.1

Subsystem: Threonine and Lysine Metabolism